5-phospho-alpha-D-ribose 1-diphosphate biosynthesis in Acinetobacter shaoyimingii

Class: Metabolic intermediate biosynthesis. Proteins placed by automatic annotation (unreviewed entries).

Sub-pathway: 5-phospho-alpha-D-ribose 1-diphosphate from D-ribose 5-phosphate (route I)
Step 1 of 1: ribose-phosphate diphosphokinase (EC 2.7.6.1). Genes: prs (G8E00_04860, A0A6G8RTY7)
  D-ribose 5-phosphate + ATP = 5-phospho-alpha-D-ribose 1-diphosphate + AMP + H(+) [RHEA:15609]
